Glycerophospholipid metabolism in Methylobacter tundripaludum

Class: Membrane lipid metabolism. Proteins placed by automatic annotation (unreviewed entries).

Member: glycerol-3-phosphate dehydrogenase [NAD(P)(+)] (EC 1.1.1.94); glycerol-3-phosphate dehydrogenase (NAD(+)) (EC 1.1.1.8). Genes: gpsA (B0F88_12815, A0A2S6GFY6)
  sn-glycerol 3-phosphate + NAD(+) = dihydroxyacetone phosphate + NADH + H(+) [RHEA:11092]
  sn-glycerol 3-phosphate + NADP(+) = dihydroxyacetone phosphate + NADPH + H(+) [RHEA:11096]
